Glycolysis in Qipengyuania soli

Class: Carbohydrate degradation. Proteins placed by automatic annotation (unreviewed entries).

Sub-pathway: D-glyceraldehyde 3-phosphate and glycerone phosphate from D-glucose
Step 2 of 4: glucose-6-phosphate isomerase (EC 5.3.1.9). Genes: pgi (IRL76_08005, A0A7S8ITX6)
  alpha-D-glucose 6-phosphate = beta-D-fructose 6-phosphate [RHEA:11816]

Sub-pathway: D-glyceraldehyde 3-phosphate from glycerone phosphate
Step 1 of 1: triose-phosphate isomerase (EC 5.3.1.1). Genes: tpiA (IRL76_05950, A0A7S8F6H6)
  D-glyceraldehyde 3-phosphate = dihydroxyacetone phosphate [RHEA:18585]

Sub-pathway: pyruvate from D-glyceraldehyde 3-phosphate
Step 2 of 5: phosphoglycerate kinase (EC 2.7.2.3). Genes: pgk (IRL76_04610, A0A7S8IWC1)
  (2R)-3-phosphoglycerate + ATP = (2R)-3-phospho-glyceroyl phosphate + ADP [RHEA:14801]
Step 3 of 5: phosphoglycerate mutase (2,3-diphosphoglycerate-dependent) (EC 5.4.2.11); phosphoglycerate mutase (2,3-diphosphoglycerate-independent) (EC 5.4.2.12). Genes: gpmA (IRL76_12400, A0A7S8F1S3)
  (2R)-2-phosphoglycerate = (2R)-3-phosphoglycerate [RHEA:15901]
Step 4 of 5: phosphopyruvate hydratase (EC 4.2.1.11). Genes: eno (IRL76_05175, A0A7S8F642)
  (2R)-2-phosphoglycerate = phosphoenolpyruvate + H2O [RHEA:10164]
Step 5 of 5: pyruvate kinase (EC 2.7.1.40). Genes: pyk (IRL76_11395, A0A7S8F3G0)
  pyruvate + ATP = phosphoenolpyruvate + ADP + H(+) [RHEA:18157]

Not placed at a step:
Other members. Genes: IRL76_04620 (A0A7S8IT90)
